EMBL GEMs Intrasporangium calvum DSM 43043: Galactose metabolism
Organism: Intrasporangium calvum DSM 43043
4 reactions and 3 genes.
The model file names no subsystems; reactions are grouped by the subsystem or pathway that their identifiers have in BiGG, VMH, KEGG or MetaCyc, so a group may be only a fragment of its pathway.

- Alpha-D-Galactose 1-phosphate + H+ + UTP ⇌ Diphosphate + UDPgalactose in the cytosol. Galactose 1 phosphate uridylyltransferase (EC 2.7.7.64), encoded by WP_013493623.1 or WP_013494175.1.
- H2O + Raffinose → D-Galactose + Sucrose in the cytosol. Raffinose galactohydrolase (EC 3.2.1.22), encoded by WP_013494248.1.
- H2O + Tryptophanyl-beta-D-glucuronide → D-Glucuronate + H+ + L-Tryptophan in the cytosol. Beta-glucuronidase (tryptophanyl), no gene assigned.
- L-Tryptophan + UDP-D-glucuronate ⇌ UDP + Tryptophanyl-beta-D-glucuronide in the cytosol. Glucuronosyltransferase (tryptophanyl), no gene assigned.

Genes: WP_013493623.1, WP_013494175.1, WP_013494248.1